Organism: Acinetobacter vivianii. Proteins placed by automatic annotation (unreviewed entries).

Member: anhydro-N-acetylmuramic acid kinase (EC 2.7.1.170). Genes: anmK (F892_03736, N8V0T0)
  1,6-anhydro-N-acetyl-beta-muramate + ATP + H2O = N-acetyl-D-muramate 6-phosphate + ADP + H(+) [RHEA:24952]
Member: UDP-N-acetylmuramate L-alanyl-gamma-D-glutamyl-meso-2,6-diaminoheptanedioate ligase (EC 6.3.2.45). Genes: mpl (F892_03766, N9NF88)
  UDP-N-acetyl-alpha-D-muramate + L-alanyl-gamma-D-glutamyl-meso-2,6-diaminopimelate + ATP = UDP-N-acetyl-alpha-D-muramoyl-L-alanyl-gamma-D-glutamyl-meso-2,6-diaminopimelate + ADP + phosphate + H(+) [RHEA:29563]
Other members. Genes: nagZ (F892_03248, N9NGW5)

Pathway: peptidoglycan recycling (cell wall biogenesis) in Acinetobacter vivianii.
